MapMan bin: Amino acid metabolism > biosynthesis > shikimate family > tryptophan > anthranilate synthase heterodimer > subunit beta
Species: Beta vulgaris
Database: MapMan bin assignment (PLAZA 5.0)
Identifier: 4.1.5.3.1.2
Parent bin: Amino acid metabolism > biosynthesis > shikimate family > tryptophan > anthranilate synthase heterodimer

Genes assigned to this bin (1):
- EL10Ac3g07448
